Glycolysis in Candidatus Phycorickettsia trachydisci

Class: Carbohydrate degradation. Proteins placed by automatic annotation (unreviewed entries).

Sub-pathway: D-glyceraldehyde 3-phosphate from glycerone phosphate
Step 1 of 1: triose-phosphate isomerase (EC 5.3.1.1). Genes: phytr_2970 (A0A2P1P7K9)
  D-glyceraldehyde 3-phosphate = dihydroxyacetone phosphate [RHEA:18585]

Sub-pathway: pyruvate from D-glyceraldehyde 3-phosphate
Step 2 of 5: phosphoglycerate kinase (EC 2.7.2.3). Genes: pgk (phytr_7310, A0A2P1P8S1)
  (2R)-3-phosphoglycerate + ATP = (2R)-3-phospho-glyceroyl phosphate + ADP [RHEA:14801]
